Reactions with no subsystem in Homo sapiens (part 1 of 7)
Subsystem of ecHumanGEM (ecModels, model), a genome-scale metabolic model of Homo sapiens. It holds 3223 reactions and 3223 genes.

- → prot_A0A075B759 in the cytosol. prot_A0A075B759_exchange, encoded by PPIAL4E.
- → prot_A0A087WXM9 in the cytosol. prot_A0A087WXM9_exchange, encoded by MEIKIN.
- → prot_A0A0B4J2A2 in the cytosol. prot_A0A0B4J2A2_exchange, encoded by PPIAL4C.
- → prot_A0AVT1 in the cytosol. prot_A0AVT1_exchange, encoded by UBA6.
- → prot_A1KZ92 in the cytosol. prot_A1KZ92_exchange, encoded by PXDNL.
- → prot_A1L167 in the cytosol. prot_A1L167_exchange, encoded by UBE2QL1.
- → prot_A1L3X0 in the cytosol. prot_A1L3X0_exchange, encoded by ELOVL7.
- → prot_A1Z1Q3 in the cytosol. prot_A1Z1Q3_exchange, encoded by MACROD2.
- → prot_A2A3K4 in the cytosol. prot_A2A3K4_exchange, encoded by PTPDC1.
- → prot_A2RU49 in the cytosol. prot_A2RU49_exchange, encoded by HYKK.
- → prot_A5YM72 in the cytosol. prot_A5YM72_exchange, encoded by CARNS1.
- → prot_A6NDG6 in the cytosol. prot_A6NDG6_exchange, encoded by PGP.
- → prot_A6NFH5 in the cytosol. prot_A6NFH5_exchange, encoded by FABP12.
- → prot_A6NG13 in the cytosol. prot_A6NG13_exchange, encoded by MGAT4D.
- → prot_A6NGE7 in the cytosol. prot_A6NGE7_exchange, encoded by URAD.
- → prot_A6NHQ2 in the cytosol. prot_A6NHQ2_exchange, encoded by FBLL1.
- → prot_A6NJ78 in the cytosol. prot_A6NJ78_exchange, encoded by METTL15.
- → prot_A6NK58 in the cytosol. prot_A6NK58_exchange, encoded by LIPT2.
- → prot_A6NKP2 in the cytosol. prot_A6NKP2_exchange, encoded by SDR42E2.
- → prot_A6NNE9 in the cytosol. prot_A6NNE9_exchange, encoded by MARCHF11.
- → prot_A6NNY8 in the cytosol. prot_A6NNY8_exchange, encoded by USP27X.
- → prot_A8MQ27 in the cytosol. prot_A8MQ27_exchange, encoded by NEURL1B.
- → prot_A8MUK1 in the cytosol. prot_A8MUK1_exchange, encoded by USP17L5.
- → prot_A8MUP2 in the cytosol. prot_A8MUP2_exchange, encoded by CSKMT.
- → prot_B0YJ81 in the cytosol. prot_B0YJ81_exchange, encoded by HACD1.
- → prot_B5MD39 in the cytosol. prot_B5MD39_exchange, encoded by GGTLC3.
- → prot_C9J202 in the cytosol. prot_C9J202_exchange, encoded by ALG1L2.
- → prot_C9JRZ8 in the cytosol. prot_C9JRZ8_exchange, encoded by AKR1B15.
- → prot_D6RA61 in the cytosol. prot_D6RA61_exchange, encoded by USP17L22.
- → prot_O00116 in the cytosol. prot_O00116_exchange, encoded by AGPS.
- → prot_O00141 in the cytosol. prot_O00141_exchange, encoded by SGK1.
- → prot_O00142 in the cytosol. prot_O00142_exchange, encoded by TK2.
- → prot_O00154 in the cytosol. prot_O00154_exchange, encoded by ACOT7.
- → prot_O00167 in the cytosol. prot_O00167_exchange, encoded by EYA2.
- → prot_O00204 in the cytosol. prot_O00204_exchange, encoded by SULT2B1.
- → prot_O00217 in the cytosol. prot_O00217_exchange, encoded by NDUFS8.
- → prot_O00219 in the cytosol. prot_O00219_exchange, encoded by HAS3.
- → prot_O00237 in the cytosol. prot_O00237_exchange, encoded by RNF103.
- → prot_O00238 in the cytosol. prot_O00238_exchange, encoded by BMPR1B.
- → prot_O00308 in the cytosol. prot_O00308_exchange, encoded by WWP2.
- → prot_O00311 in the cytosol. prot_O00311_exchange, encoded by CDC7.
- → prot_O00329 in the cytosol. prot_O00329_exchange, encoded by PIK3CD.
- → prot_O00330 in the cytosol. prot_O00330_exchange, encoded by PDHX.
- → prot_O00338 in the cytosol. prot_O00338_exchange, encoded by SULT1C2.
- → prot_O00400 in the cytosol. prot_O00400_exchange, encoded by SLC33A1.
- → prot_O00408 in the cytosol. prot_O00408_exchange, encoded by PDE2A.
- → prot_O00411 in the cytosol. prot_O00411_exchange, encoded by POLRMT.
- → prot_O00429 in the cytosol. prot_O00429_exchange, encoded by DNM1L.
- → prot_O00442 in the cytosol. prot_O00442_exchange, encoded by RTCA.
- → prot_O00443 in the cytosol. prot_O00443_exchange, encoded by PIK3C2A.
- → prot_O00444 in the cytosol. prot_O00444_exchange, encoded by PLK4.
- → prot_O00459 in the cytosol. prot_O00459_exchange, encoded by PIK3R2.
- → prot_O00462 in the cytosol. prot_O00462_exchange, encoded by MANBA.
- → prot_O00469 in the cytosol. prot_O00469_exchange, encoded by PLOD2.
- → prot_O00483 in the cytosol. prot_O00483_exchange, encoded by COXFA4.
- → prot_O00506 in the cytosol. prot_O00506_exchange, encoded by STK25.
- → prot_O00507 in the cytosol. prot_O00507_exchange, encoded by ENSG00000114374.
- → prot_O00519 in the cytosol. prot_O00519_exchange, encoded by FAAH.
- → prot_O00743 in the cytosol. prot_O00743_exchange, encoded by PPP6C.
- → prot_O00746 in the cytosol. prot_O00746_exchange, encoded by NME4.
- → prot_O00748 in the cytosol. prot_O00748_exchange, encoded by CES2.
- → prot_O00750 in the cytosol. prot_O00750_exchange, encoded by PIK3C2B.
- → prot_O00754 in the cytosol. prot_O00754_exchange, encoded by MAN2B1.
- → prot_O00757 in the cytosol. prot_O00757_exchange, encoded by FBP2.
- → prot_O00762 in the cytosol. prot_O00762_exchange, encoded by UBE2C.
- → prot_O00763 in the cytosol. prot_O00763_exchange, encoded by ACACB.
- → prot_O00764 in the cytosol. prot_O00764_exchange, encoded by PDXK.
- → prot_O00767 in the cytosol. prot_O00767_exchange, encoded by SCD.
- → prot_O14494 in the cytosol. prot_O14494_exchange, encoded by PLPP1.
- → prot_O14495 in the cytosol. prot_O14495_exchange, encoded by PLPP3.
- → prot_O14521 in the cytosol. prot_O14521_exchange, encoded by SDHD.
- → prot_O14522 in the cytosol. prot_O14522_exchange, encoded by PTPRT.
- → prot_O14556 in the cytosol. prot_O14556_exchange, encoded by GAPDHS.
- → prot_O14561 in the cytosol. prot_O14561_exchange, encoded by NDUFAB1.
- → prot_O14578 in the cytosol. prot_O14578_exchange, encoded by CIT.
- → prot_O14595 in the cytosol. prot_O14595_exchange, encoded by CTDSP2.
- → prot_O14638 in the cytosol. prot_O14638_exchange, encoded by ENPP3.
- → prot_O14684 in the cytosol. prot_O14684_exchange, encoded by PTGES.
- → prot_O14686 in the cytosol. prot_O14686_exchange, encoded by KMT2D.
- → prot_O14717 in the cytosol. prot_O14717_exchange, encoded by TRDMT1.
- → prot_O14730 in the cytosol. prot_O14730_exchange, encoded by RIOK3.
- → prot_O14732 in the cytosol. prot_O14732_exchange, encoded by IMPA2.
- → prot_O14733 in the cytosol. prot_O14733_exchange, encoded by MAP2K7.
- → prot_O14734 in the cytosol. prot_O14734_exchange, encoded by ACOT8.
- → prot_O14735 in the cytosol. prot_O14735_exchange, encoded by CDIPT.
- → prot_O14744 in the cytosol. prot_O14744_exchange, encoded by PRMT5.
- → prot_O14756 in the cytosol. prot_O14756_exchange, encoded by HSD17B6.
- → prot_O14757 in the cytosol. prot_O14757_exchange, encoded by CHEK1.
- → prot_O14772 in the cytosol. prot_O14772_exchange, encoded by FPGT.
- → prot_O14773 in the cytosol. prot_O14773_exchange, encoded by TPP1.
- → prot_O14792 in the cytosol. prot_O14792_exchange, encoded by HS3ST1.
- → prot_O14802 in the cytosol. prot_O14802_exchange, encoded by POLR3A.
- → prot_O14829 in the cytosol. prot_O14829_exchange, encoded by PPEF1.
- → prot_O14830 in the cytosol. prot_O14830_exchange, encoded by PPEF2.
- → prot_O14832 in the cytosol. prot_O14832_exchange, encoded by PHYH.
- → prot_O14841 in the cytosol. prot_O14841_exchange, encoded by OPLAH.
- → prot_O14874 in the cytosol. prot_O14874_exchange, encoded by BCKDK.
- → prot_O14880 in the cytosol. prot_O14880_exchange, encoded by MGST3.
- → prot_O14920 in the cytosol. prot_O14920_exchange, encoded by IKBKB.
- → prot_O14929 in the cytosol. prot_O14929_exchange, encoded by HAT1.
- → prot_O14933 in the cytosol. prot_O14933_exchange, encoded by UBE2L6.
- → prot_O14936 in the cytosol. prot_O14936_exchange, encoded by CASK.
- → prot_O14939 in the cytosol. prot_O14939_exchange, encoded by PLD2.
- → prot_O14949 in the cytosol. prot_O14949_exchange, encoded by UQCRQ.
- → prot_O14957 in the cytosol. prot_O14957_exchange, encoded by UQCR11.
- → prot_O14965 in the cytosol. prot_O14965_exchange, encoded by AURKA.
- → prot_O14975 in the cytosol. prot_O14975_exchange, encoded by SLC27A2.
- → prot_O14976 in the cytosol. prot_O14976_exchange, encoded by GAK.
- → prot_O14983 in the cytosol. prot_O14983_exchange, encoded by ATP2A1.
- → prot_O14986 in the cytosol. prot_O14986_exchange, encoded by PIP5K1B.
- → prot_O15021 in the cytosol. prot_O15021_exchange, encoded by MAST4.
- → prot_O15047 in the cytosol. prot_O15047_exchange, encoded by SETD1A.
- → prot_O15056 in the cytosol. prot_O15056_exchange, encoded by SYNJ2.
- → prot_O15067 in the cytosol. prot_O15067_exchange, encoded by PFAS.
- → prot_O15075 in the cytosol. prot_O15075_exchange, encoded by DCLK1.
- → prot_O15111 in the cytosol. prot_O15111_exchange, encoded by CHUK.
- → prot_O15120 in the cytosol. prot_O15120_exchange, encoded by AGPAT2.
- → prot_O15121 in the cytosol. prot_O15121_exchange, encoded by DEGS1.
- → prot_O15146 in the cytosol. prot_O15146_exchange, encoded by MUSK.
- → prot_O15160 in the cytosol. prot_O15160_exchange, encoded by POLR1C.
- → prot_O15194 in the cytosol. prot_O15194_exchange, encoded by CTDSPL.
- → prot_O15217 in the cytosol. prot_O15217_exchange, encoded by GSTA4.
- → prot_O15228 in the cytosol. prot_O15228_exchange, encoded by GNPAT.
- → prot_O15229 in the cytosol. prot_O15229_exchange, encoded by KMO.
- → prot_O15239 in the cytosol. prot_O15239_exchange, encoded by NDUFA1.
- → prot_O15254 in the cytosol. prot_O15254_exchange, encoded by ACOX3.
- → prot_O15264 in the cytosol. prot_O15264_exchange, encoded by MAPK13.
- → prot_O15269 in the cytosol. prot_O15269_exchange, encoded by SPTLC1.
- → prot_O15270 in the cytosol. prot_O15270_exchange, encoded by SPTLC2.
- → prot_O15294 in the cytosol. prot_O15294_exchange, encoded by OGT.
- → prot_O15296 in the cytosol. prot_O15296_exchange, encoded by ALOX15B.
- → prot_O15297 in the cytosol. prot_O15297_exchange, encoded by PPM1D.
- → prot_O15305 in the cytosol. prot_O15305_exchange, encoded by ENSG00000140650.
- → prot_O15318 in the cytosol. prot_O15318_exchange, encoded by POLR3G.
- → prot_O15327 in the cytosol. prot_O15327_exchange, encoded by INPP4B.
- → prot_O15342 in the cytosol. prot_O15342_exchange, encoded by ATP6V0E1.
- → prot_O15344 in the cytosol. prot_O15344_exchange, encoded by MID1.
- → prot_O15355 in the cytosol. prot_O15355_exchange, encoded by PPM1G.
- → prot_O15357 in the cytosol. prot_O15357_exchange, encoded by INPPL1.
- → prot_O15379 in the cytosol. prot_O15379_exchange, encoded by HDAC3.
- → prot_O15382 in the cytosol. prot_O15382_exchange, encoded by BCAT2.
- → prot_O15439 in the cytosol. prot_O15439_exchange, encoded by ABCC4.
- → prot_O15440 in the cytosol. prot_O15440_exchange, encoded by ABCC5.
- → prot_O15460 in the cytosol. prot_O15460_exchange, encoded by P4HA2.
- → prot_O15466 in the cytosol. prot_O15466_exchange, encoded by ST8SIA5.
- → prot_O15488 in the cytosol. prot_O15488_exchange, encoded by GYG2.
- → prot_O15496 in the cytosol. prot_O15496_exchange, encoded by PLA2G10.
- → prot_O15498 in the cytosol. prot_O15498_exchange, encoded by YKT6.
- → prot_O15504 in the cytosol. prot_O15504_exchange, encoded by NUP42.
- → prot_O15514 in the cytosol. prot_O15514_exchange, encoded by POLR2D.
- → prot_O15516 in the cytosol. prot_O15516_exchange, encoded by CLOCK.
- → prot_O15528 in the cytosol. prot_O15528_exchange, encoded by CYP27B1.
- → prot_O15530 in the cytosol. prot_O15530_exchange, encoded by PDPK1.
- → prot_O15540 in the cytosol. prot_O15540_exchange, encoded by FABP7.
- → prot_O43148 in the cytosol. prot_O43148_exchange, encoded by RNMT.
- → prot_O43159 in the cytosol. prot_O43159_exchange, encoded by RRP8.
- → prot_O43164 in the cytosol. prot_O43164_exchange, encoded by PJA2.
- → prot_O43174 in the cytosol. prot_O43174_exchange, encoded by CYP26A1.
- → prot_O43175 in the cytosol. prot_O43175_exchange, encoded by PHGDH.
- → prot_O43181 in the cytosol. prot_O43181_exchange, encoded by NDUFS4.
- → prot_O43187 in the cytosol. prot_O43187_exchange, encoded by IRAK2.
- → prot_O43252 in the cytosol. prot_O43252_exchange, encoded by PAPSS1.
- → prot_O43255 in the cytosol. prot_O43255_exchange, encoded by SIAH2.
- → prot_O43272 in the cytosol. prot_O43272_exchange, encoded by PRODH.
- → prot_O43280 in the cytosol. prot_O43280_exchange, encoded by TREH.
- → prot_O43283 in the cytosol. prot_O43283_exchange, encoded by MAP3K13.
- → prot_O43286 in the cytosol. prot_O43286_exchange, encoded by B4GALT5.
- → prot_O43292 in the cytosol. prot_O43292_exchange, encoded by GPAA1.
- → prot_O43293 in the cytosol. prot_O43293_exchange, encoded by DAPK3.
- → prot_O43306 in the cytosol. prot_O43306_exchange, encoded by ADCY6.
- → prot_O43314 in the cytosol. prot_O43314_exchange, encoded by PPIP5K2.
- → prot_O43318 in the cytosol. prot_O43318_exchange, encoded by MAP3K7.
- → prot_O43353 in the cytosol. prot_O43353_exchange, encoded by RIPK2.
- → prot_O43426 in the cytosol. prot_O43426_exchange, encoded by SYNJ1.
- → prot_O43447 in the cytosol. prot_O43447_exchange, encoded by PPIH.
- → prot_O43451 in the cytosol. prot_O43451_exchange, encoded by MGAM.
- → prot_O43463 in the cytosol. prot_O43463_exchange, encoded by SUV39H1.
- → prot_O43488 in the cytosol. prot_O43488_exchange, encoded by AKR7A2.
- → prot_O43505 in the cytosol. prot_O43505_exchange, encoded by B4GAT1.
- → prot_O43520 in the cytosol. prot_O43520_exchange, encoded by ATP8B1.
- → prot_O43529 in the cytosol. prot_O43529_exchange, encoded by CHST10.
- → prot_O43548 in the cytosol. prot_O43548_exchange, encoded by TGM5.
- → prot_O43567 in the cytosol. prot_O43567_exchange, encoded by RNF13.
- → prot_O43570 in the cytosol. prot_O43570_exchange, encoded by CA12.
- → prot_O43674 in the cytosol. prot_O43674_exchange, encoded by NDUFB5.
- → prot_O43676 in the cytosol. prot_O43676_exchange, encoded by NDUFB3.
- → prot_O43677 in the cytosol. prot_O43677_exchange, encoded by NDUFC1.
- → prot_O43678 in the cytosol. prot_O43678_exchange, encoded by NDUFA2.
- → prot_O43683 in the cytosol. prot_O43683_exchange, encoded by BUB1.
- → prot_O43688 in the cytosol. prot_O43688_exchange, encoded by PLPP2.
- → prot_O43704 in the cytosol. prot_O43704_exchange, encoded by SULT1B1.
- → prot_O43708 in the cytosol. prot_O43708_exchange, encoded by GSTZ1.
- → prot_O43709 in the cytosol. prot_O43709_exchange, encoded by BUD23.
- → prot_O43741 in the cytosol. prot_O43741_exchange, encoded by PRKAB2.
- → prot_O43747 in the cytosol. prot_O43747_exchange, encoded by AP1G1.
- → prot_O43766 in the cytosol. prot_O43766_exchange, encoded by LIAS.
- → prot_O43776 in the cytosol. prot_O43776_exchange, encoded by NARS1.
- → prot_O43781 in the cytosol. prot_O43781_exchange, encoded by DYRK3.
- → prot_O43820 in the cytosol. prot_O43820_exchange, encoded by HYAL3.
- → prot_O43822 in the cytosol. prot_O43822_exchange, encoded by CFAP410.
- → prot_O43825 in the cytosol. prot_O43825_exchange, encoded by B3GALT2.
- → prot_O43837 in the cytosol. prot_O43837_exchange, encoded by IDH3B.
- → prot_O43865 in the cytosol. prot_O43865_exchange, encoded by AHCYL1.
- → prot_O43909 in the cytosol. prot_O43909_exchange, encoded by EXTL3.
- → prot_O43916 in the cytosol. prot_O43916_exchange, encoded by CHST1.
- → prot_O43920 in the cytosol. prot_O43920_exchange, encoded by NDUFS5.
- → prot_O43924 in the cytosol. prot_O43924_exchange, encoded by PDE6D.
- → prot_O60218 in the cytosol. prot_O60218_exchange, encoded by AKR1B10.
- → prot_O60229 in the cytosol. prot_O60229_exchange, encoded by KALRN.
- → prot_O60240 in the cytosol. prot_O60240_exchange, encoded by PLIN1.
- → prot_O60243 in the cytosol. prot_O60243_exchange, encoded by HS6ST1.
- → prot_O60260 in the cytosol. prot_O60260_exchange, encoded by PRKN.
- → prot_O60266 in the cytosol. prot_O60266_exchange, encoded by ADCY3.
- → prot_O60285 in the cytosol. prot_O60285_exchange, encoded by NUAK1.
- → prot_O60291 in the cytosol. prot_O60291_exchange, encoded by MGRN1.
- → prot_O60294 in the cytosol. prot_O60294_exchange, encoded by LCMT2.
- → prot_O60307 in the cytosol. prot_O60307_exchange, encoded by MAST3.
- → prot_O60312 in the cytosol. prot_O60312_exchange, encoded by ATP10A.
- → prot_O60331 in the cytosol. prot_O60331_exchange, encoded by PIP5K1C.
- → prot_O60337 in the cytosol. prot_O60337_exchange, encoded by MARCHF6.
- → prot_O60346 in the cytosol. prot_O60346_exchange, encoded by PHLPP1.
- → prot_O60427 in the cytosol. prot_O60427_exchange, encoded by FADS1.
- → prot_O60476 in the cytosol. prot_O60476_exchange, encoded by MAN1A2.
- → prot_O60488 in the cytosol. prot_O60488_exchange, encoded by ACSL4.
- → prot_O60494 in the cytosol. prot_O60494_exchange, encoded by CUBN.
- → prot_O60502 in the cytosol. prot_O60502_exchange, encoded by OGA.
- → prot_O60503 in the cytosol. prot_O60503_exchange, encoded by ADCY9.
- → prot_O60507 in the cytosol. prot_O60507_exchange, encoded by TPST1.
- → prot_O60512 in the cytosol. prot_O60512_exchange, encoded by B4GALT3.
- → prot_O60513 in the cytosol. prot_O60513_exchange, encoded by B4GALT4.
- → prot_O60516 in the cytosol. prot_O60516_exchange, encoded by EIF4EBP3.
- → prot_O60543 in the cytosol. prot_O60543_exchange, encoded by CIDEA.
- → prot_O60547 in the cytosol. prot_O60547_exchange, encoded by GMDS.
- → prot_O60551 in the cytosol. prot_O60551_exchange, encoded by NMT2.
- → prot_O60566 in the cytosol. prot_O60566_exchange, encoded by BUB1B.
- → prot_O60568 in the cytosol. prot_O60568_exchange, encoded by PLOD3.
- → prot_O60656 in the cytosol. prot_O60656_exchange, encoded by UGT1A9.
- → prot_O60658 in the cytosol. prot_O60658_exchange, encoded by PDE8A.
- → prot_O60671 in the cytosol. prot_O60671_exchange, encoded by RAD1.
- → prot_O60673 in the cytosol. prot_O60673_exchange, encoded by REV3L.
- → prot_O60674 in the cytosol. prot_O60674_exchange, encoded by JAK2.
- → prot_O60678 in the cytosol. prot_O60678_exchange, encoded by PRMT3.
- → prot_O60701 in the cytosol. prot_O60701_exchange, encoded by UGDH.
- → prot_O60704 in the cytosol. prot_O60704_exchange, encoded by TPST2.
- → prot_O60725 in the cytosol. prot_O60725_exchange, encoded by ICMT.
- → prot_O60729 in the cytosol. prot_O60729_exchange, encoded by CDC14B.
- → prot_O60733 in the cytosol. prot_O60733_exchange, encoded by PLA2G6.
- → prot_O60760 in the cytosol. prot_O60760_exchange, encoded by HPGDS.
- → prot_O60762 in the cytosol. prot_O60762_exchange, encoded by DPM1.
- → prot_O60825 in the cytosol. prot_O60825_exchange, encoded by PFKFB2.
- → prot_O60906 in the cytosol. prot_O60906_exchange, encoded by SMPD2.
- → prot_O60907 in the cytosol. prot_O60907_exchange, encoded by TBL1X.
- → prot_O60909 in the cytosol. prot_O60909_exchange, encoded by B4GALT2.
- → prot_O60911 in the cytosol. prot_O60911_exchange, encoded by CTSV.
- → prot_O60942 in the cytosol. prot_O60942_exchange, encoded by RNGTT.
- → prot_O75038 in the cytosol. prot_O75038_exchange, encoded by PLCH2.
- → prot_O75061 in the cytosol. prot_O75061_exchange, encoded by DNAJC6.
- → prot_O75063 in the cytosol. prot_O75063_exchange, encoded by FAM20B.
- → prot_O75106 in the cytosol. prot_O75106_exchange, encoded by AOC2.
- → prot_O75116 in the cytosol. prot_O75116_exchange, encoded by ROCK2.
- → prot_O75147 in the cytosol. prot_O75147_exchange, encoded by OBSL1.
- → prot_O75150 in the cytosol. prot_O75150_exchange, encoded by RNF40.
- → prot_O75182 in the cytosol. prot_O75182_exchange, encoded by SIN3B.
- → prot_O75185 in the cytosol. prot_O75185_exchange, encoded by ATP2C2.
- → prot_O75191 in the cytosol. prot_O75191_exchange, encoded by XYLB.
- → prot_O75192 in the cytosol. prot_O75192_exchange, encoded by PEX11A.
- → prot_O75223 in the cytosol. prot_O75223_exchange, encoded by GGCT.
- → prot_O75251 in the cytosol. prot_O75251_exchange, encoded by NDUFS7.
- → prot_O75306 in the cytosol. prot_O75306_exchange, encoded by NDUFS2.
- → prot_O75310 in the cytosol. prot_O75310_exchange, encoded by UGT2B11.
- → prot_O75317 in the cytosol. prot_O75317_exchange, encoded by USP12.
- → prot_O75319 in the cytosol. prot_O75319_exchange, encoded by DUSP11.
- → prot_O75342 in the cytosol. prot_O75342_exchange, encoded by ALOX12B.
- → prot_O75344 in the cytosol. prot_O75344_exchange, encoded by FKBP6.
- → prot_O75348 in the cytosol. prot_O75348_exchange, encoded by ATP6V1G1.
- → prot_O75354 in the cytosol. prot_O75354_exchange, encoded by ENTPD6.
- → prot_O75355 in the cytosol. prot_O75355_exchange, encoded by ENTPD3.
- → prot_O75356 in the cytosol. prot_O75356_exchange, encoded by ENTPD5.
- → prot_O75365 in the cytosol. prot_O75365_exchange, encoded by PTP4A3.
- → prot_O75376 in the cytosol. prot_O75376_exchange, encoded by NCOR1.
- → prot_O75380 in the cytosol. prot_O75380_exchange, encoded by NDUFS6.
- → prot_O75385 in the cytosol. prot_O75385_exchange, encoded by ULK1.
- → prot_O75390 in the cytosol. prot_O75390_exchange, encoded by CS.
- → prot_O75414 in the cytosol. prot_O75414_exchange, encoded by NME6.
- → prot_O75417 in the cytosol. prot_O75417_exchange, encoded by POLQ.
- → prot_O75438 in the cytosol. prot_O75438_exchange, encoded by NDUFB1.
- → prot_O75452 in the cytosol. prot_O75452_exchange, encoded by RDH16.
- → prot_O75460 in the cytosol. prot_O75460_exchange, encoded by ERN1.
- → prot_O75489 in the cytosol. prot_O75489_exchange, encoded by NDUFS3.
- → prot_O75509 in the cytosol. prot_O75509_exchange, encoded by TNFRSF21.
- → prot_O75521 in the cytosol. prot_O75521_exchange, encoded by ECI2.
- → prot_O75575 in the cytosol. prot_O75575_exchange, encoded by CRCP.
- → prot_O75582 in the cytosol. prot_O75582_exchange, encoded by RPS6KA5.
- → prot_O75592 in the cytosol. prot_O75592_exchange, encoded by MYCBP2.
- → prot_O75594 in the cytosol. prot_O75594_exchange, encoded by PGLYRP1.
- → prot_O75600 in the cytosol. prot_O75600_exchange, encoded by GCAT.
- → prot_O75604 in the cytosol. prot_O75604_exchange, encoded by USP2.
- → prot_O75608 in the cytosol. prot_O75608_exchange, encoded by LYPLA1.
- → prot_O75610 in the cytosol. prot_O75610_exchange, encoded by LEFTY1.
- → prot_O75648 in the cytosol. prot_O75648_exchange, encoded by TRMU.
- → prot_O75676 in the cytosol. prot_O75676_exchange, encoded by RPS6KA4.
- → prot_O75688 in the cytosol. prot_O75688_exchange, encoded by PPM1B.
- → prot_O75694 in the cytosol. prot_O75694_exchange, encoded by NUP155.
- → prot_O75715 in the cytosol. prot_O75715_exchange, encoded by GPX5.
- → prot_O75716 in the cytosol. prot_O75716_exchange, encoded by STK16.
- → prot_O75747 in the cytosol. prot_O75747_exchange, encoded by PIK3C2G.
- → prot_O75752 in the cytosol. prot_O75752_exchange, encoded by B3GALNT1.
- → prot_O75795 in the cytosol. prot_O75795_exchange, encoded by UGT2B17.
- → prot_O75828 in the cytosol. prot_O75828_exchange, encoded by CBR3.
- → prot_O75844 in the cytosol. prot_O75844_exchange, encoded by ZMPSTE24.
- → prot_O75845 in the cytosol. prot_O75845_exchange, encoded by SC5D.
- → prot_O75874 in the cytosol. prot_O75874_exchange, encoded by IDH1.
- → prot_O75881 in the cytosol. prot_O75881_exchange, encoded by CYP7B1.
- → prot_O75891 in the cytosol. prot_O75891_exchange, encoded by ALDH1L1.
- → prot_O75897 in the cytosol. prot_O75897_exchange, encoded by SULT1C4.
- → prot_O75907 in the cytosol. prot_O75907_exchange, encoded by DGAT1.
- → prot_O75908 in the cytosol. prot_O75908_exchange, encoded by SOAT2.
- → prot_O75911 in the cytosol. prot_O75911_exchange, encoded by DHRS3.
- → prot_O75912 in the cytosol. prot_O75912_exchange, encoded by DGKI.
- → prot_O75914 in the cytosol. prot_O75914_exchange, encoded by PAK3.
- → prot_O75936 in the cytosol. prot_O75936_exchange, encoded by BBOX1.
- → prot_O75947 in the cytosol. prot_O75947_exchange, encoded by ATP5PD.
- → prot_O75962 in the cytosol. prot_O75962_exchange, encoded by TRIO.
- → prot_O75964 in the cytosol. prot_O75964_exchange, encoded by ATP5MG.
- → prot_O76039 in the cytosol. prot_O76039_exchange, encoded by CDKL5.
- → prot_O76050 in the cytosol. prot_O76050_exchange, encoded by NEURL1.
- → prot_O76062 in the cytosol. prot_O76062_exchange, encoded by TM7SF2.
- → prot_O76064 in the cytosol. prot_O76064_exchange, encoded by RNF8.
- → prot_O76074 in the cytosol. prot_O76074_exchange, encoded by PDE5A.
- → prot_O76082 in the cytosol. prot_O76082_exchange, encoded by SLC22A5.
- → prot_O76083 in the cytosol. prot_O76083_exchange, encoded by PDE9A.
- → prot_O94759 in the cytosol. prot_O94759_exchange, encoded by TRPM2.
- → prot_O94760 in the cytosol. prot_O94760_exchange, encoded by DDAH1.
- → prot_O94766 in the cytosol. prot_O94766_exchange, encoded by B3GAT3.
- → prot_O94768 in the cytosol. prot_O94768_exchange, encoded by STK17B.
- → prot_O94777 in the cytosol. prot_O94777_exchange, encoded by DPM2.
- → prot_O94782 in the cytosol. prot_O94782_exchange, encoded by USP1.
- → prot_O94788 in the cytosol. prot_O94788_exchange, encoded by ALDH1A2.
- → prot_O94804 in the cytosol. prot_O94804_exchange, encoded by STK10.
- → prot_O94806 in the cytosol. prot_O94806_exchange, encoded by PRKD3.
- → prot_O94808 in the cytosol. prot_O94808_exchange, encoded by GFPT2.
- → prot_O94921 in the cytosol. prot_O94921_exchange, encoded by CDK14.
- → prot_O94923 in the cytosol. prot_O94923_exchange, encoded by GLCE.
- → prot_O94925 in the cytosol. prot_O94925_exchange, encoded by GLS.
- → prot_O94966 in the cytosol. prot_O94966_exchange, encoded by USP19.
- → prot_O95045 in the cytosol. prot_O95045_exchange, encoded by UPP2.
- → prot_O95050 in the cytosol. prot_O95050_exchange, encoded by INMT.
- → prot_O95059 in the cytosol. prot_O95059_exchange, encoded by RPP14.
- → prot_O95071 in the cytosol. prot_O95071_exchange, encoded by UBR5.
- → prot_O95139 in the cytosol. prot_O95139_exchange, encoded by NDUFB6.
- → prot_O95154 in the cytosol. prot_O95154_exchange, encoded by AKR7A3.
- → prot_O95155 in the cytosol. prot_O95155_exchange, encoded by UBE4B.
- → prot_O95167 in the cytosol. prot_O95167_exchange, encoded by NDUFA3.
- → prot_O95168 in the cytosol. prot_O95168_exchange, encoded by NDUFB4.
- → prot_O95169 in the cytosol. prot_O95169_exchange, encoded by NDUFB8.
- → prot_O95178 in the cytosol. prot_O95178_exchange, encoded by NDUFB2.
- → prot_O95237 in the cytosol. prot_O95237_exchange, encoded by LRAT.
- → prot_O95251 in the cytosol. prot_O95251_exchange, encoded by KAT7.
- → prot_O95260 in the cytosol. prot_O95260_exchange, encoded by ATE1.
- → prot_O95263 in the cytosol. prot_O95263_exchange, encoded by PDE8B.
- → prot_O95271 in the cytosol. prot_O95271_exchange, encoded by TNKS.
- → prot_O95278 in the cytosol. prot_O95278_exchange, encoded by EPM2A.
- → prot_O95292 in the cytosol. prot_O95292_exchange, encoded by VAPB.
- → prot_O95298 in the cytosol. prot_O95298_exchange, encoded by NDUFC2.
- → prot_O95299 in the cytosol. prot_O95299_exchange, encoded by NDUFA10.
- → prot_O95302 in the cytosol. prot_O95302_exchange, encoded by FKBP9.
- → prot_O95336 in the cytosol. prot_O95336_exchange, encoded by PGLS.
- → prot_O95340 in the cytosol. prot_O95340_exchange, encoded by PAPSS2.
- → prot_O95372 in the cytosol. prot_O95372_exchange, encoded by LYPLA2.
- → prot_O95382 in the cytosol. prot_O95382_exchange, encoded by MAP3K6.
- → prot_O95394 in the cytosol. prot_O95394_exchange, encoded by PGM3.
- → prot_O95395 in the cytosol. prot_O95395_exchange, encoded by GCNT3.
- → prot_O95427 in the cytosol. prot_O95427_exchange, encoded by PIGN.
- → prot_O95455 in the cytosol. prot_O95455_exchange, encoded by TGDS.
- → prot_O95470 in the cytosol. prot_O95470_exchange, encoded by SGPL1.
- → prot_O95477 in the cytosol. prot_O95477_exchange, encoded by ABCA1.
- → prot_O95479 in the cytosol. prot_O95479_exchange, encoded by H6PD.
- → prot_O95497 in the cytosol. prot_O95497_exchange, encoded by VNN1.
- → prot_O95498 in the cytosol. prot_O95498_exchange, encoded by VNN2.
- → prot_O95544 in the cytosol. prot_O95544_exchange, encoded by NADK.
- → prot_O95568 in the cytosol. prot_O95568_exchange, encoded by METTL18.
- → prot_O95573 in the cytosol. prot_O95573_exchange, encoded by ACSL3.
- → prot_O95602 in the cytosol. prot_O95602_exchange, encoded by POLR1A.
- → prot_O95622 in the cytosol. prot_O95622_exchange, encoded by ADCY5.
- → prot_O95628 in the cytosol. prot_O95628_exchange, encoded by CNOT4.
- → prot_O95630 in the cytosol. prot_O95630_exchange, encoded by STAMBP.
- → prot_O95670 in the cytosol. prot_O95670_exchange, encoded by ATP6V1G2.
- → prot_O95674 in the cytosol. prot_O95674_exchange, encoded by CDS2.
- → prot_O95677 in the cytosol. prot_O95677_exchange, encoded by EYA4.
- → prot_O95714 in the cytosol. prot_O95714_exchange, encoded by HERC2.
- → prot_O95747 in the cytosol. prot_O95747_exchange, encoded by OXSR1.
- → prot_O95749 in the cytosol. prot_O95749_exchange, encoded by GGPS1.
- → prot_O95803 in the cytosol. prot_O95803_exchange, encoded by NDST3.
- → prot_O95819 in the cytosol. prot_O95819_exchange, encoded by MAP4K4.
- → prot_O95822 in the cytosol. prot_O95822_exchange, encoded by MLYCD.
- → prot_O95835 in the cytosol. prot_O95835_exchange, encoded by LATS1.
- → prot_O95848 in the cytosol. prot_O95848_exchange, encoded by NUDT14.
- → prot_O95861 in the cytosol. prot_O95861_exchange, encoded by BPNT1.
- → prot_O95864 in the cytosol. prot_O95864_exchange, encoded by FADS2.
- → prot_O95865 in the cytosol. prot_O95865_exchange, encoded by DDAH2.
- → prot_O95932 in the cytosol. prot_O95932_exchange, encoded by TGM6.
- → prot_O95954 in the cytosol. prot_O95954_exchange, encoded by FTCD.
- → prot_O95989 in the cytosol. prot_O95989_exchange, encoded by NUDT3.
- → prot_O95992 in the cytosol. prot_O95992_exchange, encoded by CH25H.
- → prot_O95998 in the cytosol. prot_O95998_exchange, encoded by IL18BP.
- → prot_O96000 in the cytosol. prot_O96000_exchange, encoded by NDUFB10.
- → prot_O96007 in the cytosol. prot_O96007_exchange, encoded by MOCS2.
- → prot_O96009 in the cytosol. prot_O96009_exchange, encoded by NAPSA.
- → prot_O96013 in the cytosol. prot_O96013_exchange, encoded by PAK4.
- → prot_O96017 in the cytosol. prot_O96017_exchange, encoded by CHEK2.
- → prot_O96024 in the cytosol. prot_O96024_exchange, encoded by B3GALT4.
- → prot_O96028 in the cytosol. prot_O96028_exchange, encoded by NSD2.
- → prot_P00156 in the cytosol. prot_P00156_exchange, encoded by MT-CYB.
- → prot_P00325 in the cytosol. prot_P00325_exchange, encoded by ADH1B.
- → prot_P00326 in the cytosol. prot_P00326_exchange, encoded by ADH1C.
- → prot_P00338 in the cytosol. prot_P00338_exchange, encoded by LDHA.
- → prot_P00352 in the cytosol. prot_P00352_exchange, encoded by ALDH1A1.
- → prot_P00367 in the cytosol. prot_P00367_exchange, encoded by GLUD1.
- → prot_P00374 in the cytosol. prot_P00374_exchange, encoded by DHFR.
- → prot_P00387 in the cytosol. prot_P00387_exchange, encoded by CYB5R3.
- → prot_P00390 in the cytosol. prot_P00390_exchange, encoded by GSR.
- → prot_P00395 in the cytosol. prot_P00395_exchange, encoded by MT-CO1.
- → prot_P00403 in the cytosol. prot_P00403_exchange, encoded by MT-CO2.
- → prot_P00414 in the cytosol. prot_P00414_exchange, encoded by MT-CO3.
- → prot_P00439 in the cytosol. prot_P00439_exchange, encoded by PAH.
- → prot_P00441 in the cytosol. prot_P00441_exchange, encoded by SOD1.
- → prot_P00450 in the cytosol. prot_P00450_exchange, encoded by CP.
- → prot_P00480 in the cytosol. prot_P00480_exchange, encoded by OTC.
- → prot_P00488 in the cytosol. prot_P00488_exchange, encoded by F13A1.
- → prot_P00491 in the cytosol. prot_P00491_exchange, encoded by PNP.
- → prot_P00492 in the cytosol. prot_P00492_exchange, encoded by HPRT1.
- → prot_P00505 in the cytosol. prot_P00505_exchange, encoded by GOT2.
- → prot_P00519 in the cytosol. prot_P00519_exchange, encoded by ABL1.
- → prot_P00533 in the cytosol. prot_P00533_exchange, encoded by EGFR.
- → prot_P00540 in the cytosol. prot_P00540_exchange, encoded by MOS.
- → prot_P00558 in the cytosol. prot_P00558_exchange, encoded by PGK1.
- → prot_P00568 in the cytosol. prot_P00568_exchange, encoded by AK1.
- → prot_P00709 in the cytosol. prot_P00709_exchange, encoded by LALBA.
- → prot_P00734 in the cytosol. prot_P00734_exchange, encoded by F2.
- → prot_P00747 in the cytosol. prot_P00747_exchange, encoded by PLG.
- → prot_P00813 in the cytosol. prot_P00813_exchange, encoded by ADA.
- → prot_P00846 in the cytosol. prot_P00846_exchange, encoded by MT-ATP6.
- → prot_P00915 in the cytosol. prot_P00915_exchange, encoded by CA1.
- → prot_P00918 in the cytosol. prot_P00918_exchange, encoded by CA2.
- → prot_P00966 in the cytosol. prot_P00966_exchange, encoded by ASS1.
- → prot_P01019 in the cytosol. prot_P01019_exchange, encoded by AGT.
- → prot_P02647 in the cytosol. prot_P02647_exchange, encoded by APOA1.
- → prot_P02652 in the cytosol. prot_P02652_exchange, encoded by APOA2.
- → prot_P02753 in the cytosol. prot_P02753_exchange, encoded by RBP4.
- → prot_P02774 in the cytosol. prot_P02774_exchange, encoded by GC.
- → prot_P02794 in the cytosol. prot_P02794_exchange, encoded by FTH1.
- → prot_P03886 in the cytosol. prot_P03886_exchange, encoded by MT-ND1.
- → prot_P03891 in the cytosol. prot_P03891_exchange, encoded by MT-ND2.
- → prot_P03897 in the cytosol. prot_P03897_exchange, encoded by MT-ND3.
- → prot_P03901 in the cytosol. prot_P03901_exchange, encoded by MT-ND4L.
- → prot_P03905 in the cytosol. prot_P03905_exchange, encoded by MT-ND4.
- → prot_P03915 in the cytosol. prot_P03915_exchange, encoded by MT-ND5.
- → prot_P03923 in the cytosol. prot_P03923_exchange, encoded by MT-ND6.
- → prot_P03928 in the cytosol. prot_P03928_exchange, encoded by MT-ATP8.
- → prot_P04035 in the cytosol. prot_P04035_exchange, encoded by HMGCR.